Pathway: acute intermittent porphyria pathway
Species: Rattus rattus
Database: Rat Genome Database Pathway Ontology annotations
Description: A rather common autosomal dominant porphyria resulting from defects in hydroxymethybilane synthase in the heme biosynthetic pathway.
Identifier: PW:0002017
Synonyms: acute intermittent porphyria disease pathway
Parent terms: is a hepatic porphyria pathway
Evidence codes: ISO sequence orthology

Genes annotated directly: ISO from SMPDB (13):
Alad Alas1 Blvra Cox15 Cpox Fech Ftmt Gusb Hmbs Hmox1 Ppox Urod Uros
